A KEGG organism pathway
Organism: Borrelia puertoricensis (Prokaryotes > Bacteria > Spirochaetota > Borrelia)
Derived from the reference map by orthology, which does not show that the pathway is active here.

[Genes]
rpoB (bpuSUM_000381): DNA-directed RNA polymerase subunit beta [K03043; EC 2.7.7.6]
rpoC (bpuSUM_000380): DNA-directed RNA polymerase subunit beta' [K03046; EC 2.7.7.6]
bpuSUM_000504: DNA-directed RNA polymerase subunit alpha [K03040; EC 2.7.7.6]

Name of this pathway: RNA polymerase - Borrelia puertoricensis
KEGG pathway bpur03020
Class: Genetic Information Processing > Transcription
